Clusters of the STRING functional association network
Organism: Rhodotorula toruloides

Pentatricopeptide repeat, and Mitochondrial ribosome binding: BN2166_0027580, BN2166_0042400, BN2166_0028270, BN2166_0050730, BN2166_0047420
Mixed, incl. Iron/manganese superoxide dismutases, alpha-hairpin domain, and Sulfide oxidation: BN2166_0032340, BN2166_0038040, BN2166_0036230, BN2166_0022720, BN2166_0043380, BN2166_0071240
Outer kinetochore: BN2166_0004500, BN2166_0010440, BN2166_0055650, BN2166_0047710, BN2166_0064390
Mixed, incl. Carbonic anhydrase, and SLC26A/SulP transporter: BN2166_0003940, BN2166_0014190, BN2166_0021590, BN2166_0027790, BN2166_0025780, BN2166_0040580, BN2166_0041830, BN2166_0045390, BN2166_0045890, BN2166_0059940, BN2166_0041870, BN2166_0066580, BN2166_0073360
Atypical dual-specificity phosphatase Siw14-like, and Cyclosporin A binding: BN2166_0003940, BN2166_0025780, BN2166_0040580, BN2166_0059940, BN2166_0073360
Carbonic anhydrase, and SLC26A/SulP transporter: BN2166_0014190, BN2166_0027790, BN2166_0041830, BN2166_0045390, BN2166_0045890, BN2166_0066580
Mixed, incl. Carboxylesterase, type B, and SUMO is transferred from E1 to E2 (UBE2I, UBC9): BN2166_0010100, BN2166_0009680, BN2166_0010930, BN2166_0013080, BN2166_0025350, BN2166_0013910, BN2166_0015910, BN2166_0019990, BN2166_0029650, BN2166_0018830, BN2166_0020280, BN2166_0034000, BN2166_0009820, BN2166_0015820, BN2166_0034140, BN2166_0017120, BN2166_0035440, BN2166_0031110, BN2166_0035840, BN2166_0039190, BN2166_0048450, BN2166_0050200, BN2166_0051600, BN2166_0035320, BN2166_0060150, BN2166_0050780, BN2166_0053990, BN2166_0056640, BN2166_0064550, BN2166_0054160, BN2166_0067450, BN2166_0056760, BN2166_0064940, BN2166_0048420, BN2166_0064480, BN2166_0074710, BN2166_0075300, BN2166_0069790, BN2166_0067210, BN2166_0074740, BN2166_0074910, BN2166_0056620, BN2166_0071260, BN2166_0074830, BN2166_0074930, BN2166_0073310, BN2166_0060120, BN2166_0073610, BN2166_0075010, BN2166_0062820, BN2166_0064170, BN2166_0073320, BN2166_0073820, BN2166_0075070, BN2166_0074700
Mixed, incl. Carboxylesterase, type B, and Nitrogen metabolism: BN2166_0010100, BN2166_0009680, BN2166_0010930, BN2166_0013080, BN2166_0025350, BN2166_0013910, BN2166_0015910, BN2166_0019990, BN2166_0029650, BN2166_0020280, BN2166_0034000, BN2166_0009820, BN2166_0015820, BN2166_0034140, BN2166_0017120, BN2166_0035440, BN2166_0031110, BN2166_0035840, BN2166_0039190, BN2166_0048450, BN2166_0050200, BN2166_0051600, BN2166_0035320, BN2166_0060150, BN2166_0053990, BN2166_0056640, BN2166_0064550, BN2166_0054160, BN2166_0067450, BN2166_0056760, BN2166_0064940, BN2166_0048420, BN2166_0064480, BN2166_0074710, BN2166_0075300, BN2166_0069790, BN2166_0067210, BN2166_0074910, BN2166_0056620, BN2166_0071260, BN2166_0074830, BN2166_0073310, BN2166_0060120, BN2166_0073610, BN2166_0062820, BN2166_0064170, BN2166_0073320, BN2166_0073820, BN2166_0075070
Mixed, incl. Carboxylesterase, type B, and Nitrogen metabolism: BN2166_0010100, BN2166_0009680, BN2166_0010930, BN2166_0013080, BN2166_0025350, BN2166_0013910, BN2166_0015910, BN2166_0019990, BN2166_0029650, BN2166_0020280, BN2166_0034000, BN2166_0009820, BN2166_0015820, BN2166_0034140, BN2166_0017120, BN2166_0035440, BN2166_0031110, BN2166_0035840, BN2166_0039190, BN2166_0048450, BN2166_0050200, BN2166_0051600, BN2166_0035320, BN2166_0060150, BN2166_0053990, BN2166_0056640, BN2166_0064550, BN2166_0054160, BN2166_0067450, BN2166_0056760, BN2166_0048420, BN2166_0069790, BN2166_0067210, BN2166_0074910, BN2166_0056620, BN2166_0074830, BN2166_0073310, BN2166_0060120, BN2166_0073610, BN2166_0062820, BN2166_0064170, BN2166_0073320, BN2166_0073820, BN2166_0075070
Mixed, incl. Carboxylesterase, type B, and Nitrogen metabolism: BN2166_0010100, BN2166_0009680, BN2166_0010930, BN2166_0025350, BN2166_0013910, BN2166_0015910, BN2166_0019990, BN2166_0029650, BN2166_0020280, BN2166_0034000, BN2166_0009820, BN2166_0034140, BN2166_0017120, BN2166_0031110, BN2166_0035840, BN2166_0039190, BN2166_0048450, BN2166_0050200, BN2166_0060150, BN2166_0053990, BN2166_0056640, BN2166_0064550, BN2166_0054160, BN2166_0067450, BN2166_0056760, BN2166_0048420, BN2166_0069790, BN2166_0067210, BN2166_0074910, BN2166_0056620, BN2166_0074830, BN2166_0073310, BN2166_0060120, BN2166_0073610, BN2166_0064170, BN2166_0073320, BN2166_0075070
Mixed, incl. Anchoring of the basal body to the plasma membrane, and Fungal specific transcription factor domain: BN2166_0010100, BN2166_0009680, BN2166_0025350, BN2166_0013910, BN2166_0015910, BN2166_0019990, BN2166_0020280, BN2166_0009820, BN2166_0017120, BN2166_0031110, BN2166_0035840, BN2166_0048450, BN2166_0060150, BN2166_0067450, BN2166_0048420, BN2166_0067210, BN2166_0064170
Mixed, incl. Anchoring of the basal body to the plasma membrane, and Lysosome organization: BN2166_0009680, BN2166_0025350, BN2166_0013910, BN2166_0015910, BN2166_0019990, BN2166_0017120, BN2166_0031110, BN2166_0035840, BN2166_0048450, BN2166_0048420, BN2166_0067210, BN2166_0064170
Mixed, incl. FAS1 domain, and Anchoring of the basal body to the plasma membrane: BN2166_0015910, BN2166_0031110, BN2166_0035840, BN2166_0048450, BN2166_0064170
Mixed, incl. Carboxylesterase, type B, and Peptidase M28 family: BN2166_0010930, BN2166_0029650, BN2166_0034000, BN2166_0034140, BN2166_0039190, BN2166_0050200, BN2166_0053990, BN2166_0064550, BN2166_0054160, BN2166_0069790, BN2166_0074910, BN2166_0056620, BN2166_0074830, BN2166_0073310, BN2166_0060120, BN2166_0073610, BN2166_0073320, BN2166_0075070
Carboxylesterase, type B, and Peptidase M28 family: BN2166_0010930, BN2166_0034000, BN2166_0034140, BN2166_0050200, BN2166_0053990, BN2166_0064550, BN2166_0054160, BN2166_0069790, BN2166_0056620, BN2166_0073310, BN2166_0060120
Carboxylesterase, type B, and Peptidase M28 family: BN2166_0010930, BN2166_0034000, BN2166_0053990, BN2166_0054160, BN2166_0056620, BN2166_0073310
Mixed, incl. Endonuclease-reverse transcriptase , and Reverse transcriptase domain: BN2166_0003590, BN2166_0024440, BN2166_0024470, BN2166_0031920, BN2166_0066290
Mixed, incl. DOMON domain, and Arylamine N-acetyltransferase activity: BN2166_0029650, BN2166_0039190, BN2166_0074910, BN2166_0074830, BN2166_0075070
Aspirin ADME, and EXS family: BN2166_0013080, BN2166_0015820, BN2166_0035440, BN2166_0051600, BN2166_0062820
Mixed, incl. PA domain, and PhoD-like superfamily: BN2166_0050190, BN2166_0071900, BN2166_0064580, BN2166_0052070, BN2166_0068230
Mixed, incl. Ruffle, and NAP-like superfamily: BN2166_0005450, BN2166_0014000, BN2166_0017150, BN2166_0007530, BN2166_0020950, BN2166_0016290, BN2166_0022020, BN2166_0059300, BN2166_0049270, BN2166_0072420
Mixed, incl. Ruffle, and NAP-like superfamily: BN2166_0005450, BN2166_0017150, BN2166_0016290, BN2166_0022020, BN2166_0072420
Mixed, incl. Ribonuclease P complex, and tRNA 3-end processing: BN2166_0001740, BN2166_0014900, BN2166_0008340, BN2166_0023100, BN2166_0012280, BN2166_0013930, BN2166_0001570, BN2166_0020090, BN2166_0020380, BN2166_0024790, BN2166_0026340, BN2166_0009570, BN2166_0046600, BN2166_0048400, BN2166_0023320, BN2166_0039210, BN2166_0052850, BN2166_0042730, BN2166_0053380, BN2166_0053060, BN2166_0059930, BN2166_0065840, BN2166_0068640, BN2166_0068180, BN2166_0073960
Mixed, incl. tRNA 3-end processing, and Exonuclease domain in DNA-polymerase alpha and epsilon chain, ribonuclease T and other exonucleases: BN2166_0001740, BN2166_0008340, BN2166_0013930, BN2166_0001570, BN2166_0020380, BN2166_0024790, BN2166_0026340, BN2166_0048400, BN2166_0023320, BN2166_0039210, BN2166_0052850, BN2166_0042730, BN2166_0059930, BN2166_0073960
Mixed, incl. Exonuclease domain in DNA-polymerase alpha and epsilon chain, ribonuclease T and other exonucleases, and tRNA 3-terminal CCA addition: BN2166_0001740, BN2166_0013930, BN2166_0001570, BN2166_0020380, BN2166_0024790, BN2166_0039210, BN2166_0059930
Ribonuclease P complex, and tRNA 5-leader removal: BN2166_0014900, BN2166_0023100, BN2166_0012280, BN2166_0020090, BN2166_0009570, BN2166_0046600, BN2166_0053380, BN2166_0053060, BN2166_0065840, BN2166_0068640, BN2166_0068180
Ribonuclease P activity: BN2166_0020090, BN2166_0053380, BN2166_0065840, BN2166_0068640, BN2166_0068180
Mixed, incl. Septin complex, and Nicotinamide salvaging: BN2166_0050560, BN2166_0018650, BN2166_0014460, BN2166_0001170, BN2166_0007870, BN2166_0030590, BN2166_0031840, BN2166_0031830, BN2166_0033610, BN2166_0038690, BN2166_0039540, BN2166_0039810, BN2166_0039910, BN2166_0047410, BN2166_0051230, BN2166_0052970
Nicotinamide salvaging, and CS domain: BN2166_0018650, BN2166_0030590, BN2166_0038690, BN2166_0039540, BN2166_0052970
Septin complex: BN2166_0001170, BN2166_0031840, BN2166_0031830, BN2166_0039810, BN2166_0051230
Retrograde transport at the Trans-Golgi-Network, and SNAP receptor activity: BN2166_0002710, BN2166_0056900, BN2166_0006650, BN2166_0005190, BN2166_0016250, BN2166_0008740, BN2166_0006810, BN2166_0011860, BN2166_0012160, BN2166_0000970, BN2166_0006220, BN2166_0021010, BN2166_0033500, BN2166_0033550, BN2166_0037400, BN2166_0032030, BN2166_0037040, BN2166_0047600, BN2166_0039030, BN2166_0044890, BN2166_0045090, BN2166_0054100, BN2166_0055000, BN2166_0030370, BN2166_0050090, BN2166_0058300, BN2166_0046360, BN2166_0052540, BN2166_0049360, BN2166_0052530, BN2166_0053030, BN2166_0052160, BN2166_0041570, BN2166_0044120, BN2166_0044920, BN2166_0062580, BN2166_0073350, BN2166_0074150, BN2166_0072440, BN2166_0069860, BN2166_0072230, BN2166_0065320, BN2166_0073720
SNAP receptor activity, and Dsl1/NZR complex: BN2166_0056900, BN2166_0006650, BN2166_0016250, BN2166_0008740, BN2166_0006810, BN2166_0012160, BN2166_0000970, BN2166_0033500, BN2166_0033550, BN2166_0047600, BN2166_0044890, BN2166_0054100, BN2166_0030370, BN2166_0050090, BN2166_0046360, BN2166_0052540, BN2166_0049360, BN2166_0052530, BN2166_0053030, BN2166_0052160, BN2166_0041570, BN2166_0044120, BN2166_0044920, BN2166_0073350, BN2166_0074150, BN2166_0072230, BN2166_0073720
SNAP receptor activity: BN2166_0056900, BN2166_0006650, BN2166_0016250, BN2166_0006810, BN2166_0000970, BN2166_0033500, BN2166_0047600, BN2166_0044890, BN2166_0054100, BN2166_0030370, BN2166_0050090, BN2166_0046360, BN2166_0052540, BN2166_0052530, BN2166_0053030, BN2166_0052160, BN2166_0041570, BN2166_0044920, BN2166_0073350, BN2166_0072230, BN2166_0073720
SNARE, and CDC48, domain 2: BN2166_0056900, BN2166_0006650, BN2166_0016250, BN2166_0006810, BN2166_0052160, BN2166_0073350, BN2166_0073720
SNAP receptor activity: BN2166_0000970, BN2166_0033500, BN2166_0044890, BN2166_0030370, BN2166_0046360, BN2166_0072230
Dsl1/NZR complex, and SNARE complex: BN2166_0008740, BN2166_0012160, BN2166_0049360, BN2166_0044120, BN2166_0074150
RHO GTPase cycle, and Ras-like guanine nucleotide exchange factor: BN2166_0039680, BN2166_0010800, BN2166_0003930, BN2166_0005690, BN2166_0014800, BN2166_0007430, BN2166_0007580, BN2166_0007930, BN2166_0008280, BN2166_0012090, BN2166_0021850, BN2166_0011310, BN2166_0014780, BN2166_0013860, BN2166_0000020, BN2166_0014110, BN2166_0032550, BN2166_0034050, BN2166_0010720, BN2166_0025330, BN2166_0036500, BN2166_0025880, BN2166_0029230, BN2166_0031030, BN2166_0044750, BN2166_0045050, BN2166_0035510, BN2166_0048900, BN2166_0049650, BN2166_0027520, BN2166_0045590, BN2166_0056550, BN2166_0032520, BN2166_0034970, BN2166_0035870, BN2166_0064700, BN2166_0059740, BN2166_0066550, BN2166_0059990, BN2166_0067250, BN2166_0072750, BN2166_0068690, BN2166_0066930, BN2166_0065260, BN2166_0070210, BN2166_0073030, BN2166_0073830, BN2166_0062770, BN2166_0063470, BN2166_0070070, BN2166_0073620
Golgi transport complex, and GARP complex: BN2166_0005190, BN2166_0011860, BN2166_0006220, BN2166_0021010, BN2166_0037400, BN2166_0039030, BN2166_0055000, BN2166_0058300, BN2166_0062580, BN2166_0072440, BN2166_0069860, BN2166_0065320
Golgi transport complex: BN2166_0039030, BN2166_0058300, BN2166_0062580, BN2166_0072440, BN2166_0065320
Mixed, incl. Small GTPase mediated signal transduction, and Rho GTPase activation protein: BN2166_0039680, BN2166_0010800, BN2166_0014800, BN2166_0007430, BN2166_0007580, BN2166_0007930, BN2166_0008280, BN2166_0012090, BN2166_0021850, BN2166_0011310, BN2166_0013860, BN2166_0014110, BN2166_0032550, BN2166_0034050, BN2166_0010720, BN2166_0025330, BN2166_0036500, BN2166_0025880, BN2166_0029230, BN2166_0031030, BN2166_0044750, BN2166_0045050, BN2166_0035510, BN2166_0048900, BN2166_0049650, BN2166_0027520, BN2166_0045590, BN2166_0056550, BN2166_0032520, BN2166_0064700, BN2166_0066550, BN2166_0059990, BN2166_0067250, BN2166_0065260, BN2166_0070210, BN2166_0073030, BN2166_0073830, BN2166_0062770, BN2166_0063470, BN2166_0070070
